Pentose and glucuronate interconversions - Delftia lacustris
KEGG pathway dla00040
Organism: Delftia lacustris (Prokaryotes > Bacteria > Betaproteobacteria > Delftia)
Genes are placed on KEGG's reference pathway by orthology. The organism may not use every step.
Class: Metabolism > Carbohydrate metabolism

Reactions
* D-Glucose 1-phosphate => UDP-glucose. UTP + D-Glucose 1-phosphate <=> Diphosphate + UDP-glucose (R00289, EC 2.7.7.9). Catalysed by UTP--glucose-1-phosphate uridylyltransferase: galU (I6G47_13120).
* 2,5-Dioxopentanoate => 2-Oxoglutarate. 2,5-Dioxopentanoate + NAD+ + H2O <=> 2-Oxoglutarate + NADH + H+ (R11768, EC 1.2.1.-). Catalysed by alpha-ketoglutaric semialdehyde dehydrogenase: I6G47_22945.
* D-Ribulose 5-phosphate <=> D-Xylulose 5-phosphate (R01529, EC 5.1.3.1). Catalysed by ribulose-phosphate 3-epimerase: rpe (I6G47_21060).
* D-Arabitol <=> D-Xylulose. D-Arabitol + NAD+ <=> D-Xylulose + NADH + H+ (R05604, EC 1.1.1.11). Catalysed by D-arabinitol 4-dehydrogenase: I6G47_27790.
